Organism: Dorcoceras hygrometricum
Source: PlantRegMap
Method: promoter scan with the factor's binding motif, no further support

Genes with the motif in their promoter (580):
F511_13607 F511_03914 F511_31307 F511_33019 F511_29542 F511_43332 F511_14792 F511_25716 F511_08954 F511_11708 F511_29026 F511_32149 F511_46223 F511_14781 F511_17575 F511_03689 F511_36135 F511_03267 F511_13033 F511_33505 F511_24526 F511_45554 F511_38175 F511_05748 F511_12095
F511_15279 F511_41215 F511_14379 F511_40094 F511_11388 F511_25764 F511_39875 F511_28100 F511_22548 F511_29135 F511_30533 F511_43210 F511_37825 F511_04346 F511_39935 F511_20677 F511_44043 F511_12605 F511_46450 F511_15290 F511_26544 F511_19816 F511_39305 F511_42268 F511_23801
F511_43265 F511_41180 F511_17505 F511_21936 F511_45261 F511_01249 F511_22636 F511_45953 F511_36919 F511_03266 F511_22737 F511_25370 F511_04646 F511_25503 F511_08292 F511_07809 F511_08610 F511_40206 F511_02531 F511_28269 F511_02781 F511_14244 F511_19574 F511_01151 F511_26067
F511_45365 F511_21295 F511_20164 F511_46148 F511_00945 F511_15058 F511_26093 F511_11943 F511_01218 F511_38300 F511_01989 F511_41574 F511_21893 F511_38679 F511_10223 F511_09148 F511_10410 F511_10138 F511_25309 F511_23121 F511_44290 F511_16651 F511_29937 F511_13746 F511_38877
F511_43350 F511_13210 F511_08516 F511_40860 F511_36662 F511_46480 F511_43150 F511_35968 F511_02539 F511_17495 F511_35694 F511_01804 F511_01217 F511_17190 F511_16919 F511_05251 F511_20328 F511_09409 F511_32851 F511_25773 F511_02092 F511_30255 F511_25746 F511_05808 F511_34723
F511_45906 F511_17668 F511_06442 F511_08056 F511_39393 F511_04863 F511_36893 F511_29769 F511_39670 F511_46537 F511_15553 F511_08709 F511_30651 F511_09100 F511_15498 F511_46275 F511_27416 F511_29613 F511_29373 F511_12010 F511_07185 F511_08540 F511_31085 F511_44706 F511_10200
F511_03696 F511_28316 F511_03230 F511_03642 F511_45484 F511_15712 F511_04662 F511_41642 F511_27456 F511_10000 F511_38932 F511_11202 F511_32697 F511_12469 F511_39478 F511_00389 F511_22565 F511_19680 F511_38283 F511_45465 F511_01229 F511_43232 F511_45944 F511_21329 F511_43324
F511_27300 F511_13195 F511_42298 F511_45867 F511_43009 F511_43160 F511_12186 F511_18651 F511_29705 F511_16435 F511_15986 F511_32669 F511_31087 F511_41060 F511_21624 F511_17947 F511_28958 F511_40202 F511_45189 F511_21446 F511_29865 F511_33134 F511_45828 F511_33474 F511_45066
F511_42437 F511_30842 F511_30291 F511_12771 F511_32984 F511_04126 F511_16757 F511_21385 F511_40013 F511_44581 F511_32337 F511_31680 F511_14063 F511_19727 F511_23403 F511_36218 F511_38831 F511_22051 F511_11391 F511_41983 F511_43693 F511_42366 F511_43713 F511_36157 F511_34871
F511_27695 F511_24558 F511_21174 F511_37486 F511_41903 F511_40395 F511_16095 F511_34580 F511_17127 F511_37917 F511_13784 F511_36491 F511_22339 F511_28130 F511_34679 F511_09220 F511_16205 F511_23042 F511_06754 F511_35991 F511_40493 F511_33788 F511_15071 F511_26486 F511_30872
F511_47478 F511_42993 F511_37921 F511_26624 F511_31903 F511_44095 F511_28150 F511_44828 F511_45674 F511_39948 F511_27572 F511_33010 F511_05323 F511_36575 F511_31159 F511_19261 F511_15764 F511_23768 F511_16193 F511_45121 F511_09386 F511_30116 F511_44955 F511_08055 F511_46909
F511_00747 F511_01313 F511_04729 F511_28313 F511_15798 F511_44591 F511_26757 F511_04313 F511_24923 F511_37528 F511_14895 F511_43006 F511_09473 F511_44949 F511_40539 F511_02283 F511_45114 F511_25308 F511_19813 F511_34950 F511_05004 F511_43317 F511_45427 F511_39160 F511_35953
F511_40939 F511_46321 F511_27820 F511_12930 F511_34648 F511_35862 F511_15110 F511_34892 F511_16099 F511_24639 F511_44584 F511_46078 F511_19928 F511_45328 F511_44358 F511_34156 F511_03902 F511_28473 F511_40506 F511_38558 F511_27891 F511_14925 F511_07113 F511_41975 F511_43624
F511_33179 F511_09362 F511_45452 F511_30033 F511_44186 F511_34098 F511_25617 F511_45177 F511_07376 F511_31737 F511_27584 F511_22487 F511_35613 F511_22289 F511_08609 F511_18880 F511_30014 F511_30448 F511_29389 F511_35276 F511_47182 F511_22463 F511_19909 F511_17359 F511_19891
F511_17207 F511_13865 F511_27410 F511_32857 F511_14270 F511_43943 F511_18310 F511_22086 F511_43632 F511_44466 F511_00213 F511_36000 F511_44875 F511_24278 F511_26199 F511_06815 F511_10385 F511_36136 F511_45205 F511_18631 F511_37823 F511_28685 F511_20479 F511_16222 F511_43049
F511_11893 F511_25396 F511_32413 F511_19751 F511_19137 F511_44651 F511_46124 F511_08959 F511_32973 F511_34225 F511_26092 F511_40670 F511_03662 F511_46950 F511_41520 F511_14307 F511_45027 F511_32472 F511_46901 F511_31502 F511_45118 F511_40498 F511_20676 F511_06139 F511_30761
F511_44077 F511_13485 F511_36502 F511_32774 F511_25392 F511_18094 F511_44447 F511_45617 F511_18833 F511_46418 F511_12782 F511_43479 F511_40394 F511_46473 F511_31640 F511_18696 F511_39100 F511_04481 F511_11584 F511_09477 F511_37474 F511_45586 F511_23977 F511_28931 F511_13019
F511_19368 F511_20782 F511_31063 F511_43397 F511_34286 F511_14607 F511_07147 F511_29652 F511_07056 F511_11521 F511_07186 F511_41966 F511_21277 F511_06831 F511_22654 F511_09407 F511_05002 F511_24236 F511_43957 F511_41014 F511_05624 F511_20654 F511_28085 F511_16201 F511_12267
F511_02780 F511_30224 F511_44589 F511_01935 F511_20138 F511_15647 F511_45171 F511_36507 F511_22216 F511_30242 F511_41071 F511_45858 F511_16637 F511_19568 F511_42248 F511_30953 F511_02310 F511_10302 F511_46727 F511_02693 F511_37794 F511_45397 F511_01445 F511_14865 F511_46151
F511_30781 F511_45411 F511_12666 F511_07339 F511_35282 F511_22040 F511_33615 F511_43934 F511_25685 F511_43720 F511_12832 F511_20705 F511_02298 F511_07855 F511_02917 F511_25687 F511_28877 F511_14503 F511_46420 F511_04069 F511_44061 F511_22481 F511_03101 F511_38401 F511_12201
F511_23611 F511_36488 F511_22197 F511_35843 F511_15551 F511_44863 F511_45958 F511_30703 F511_47275 F511_27521 F511_20163 F511_46006 F511_13227 F511_05349 F511_18856 F511_02209 F511_09496 F511_42888 F511_22464 F511_18356 F511_24469 F511_43170 F511_44672 F511_06347 F511_46298
F511_08496 F511_01681 F511_15160 F511_17822 F511_21152 F511_22719 F511_40595 F511_10597 F511_00241 F511_14504 F511_43989 F511_19387 F511_01274 F511_17381 F511_03228 F511_10307 F511_19262 F511_34034 F511_06718 F511_38947 F511_05987 F511_02803 F511_30609 F511_04315 F511_16630
F511_43231 F511_04281 F511_29260 F511_36122 F511_11218 F511_22807 F511_22087 F511_24666 F511_27084 F511_08512 F511_36278 F511_38612 F511_31426 F511_11205 F511_01300 F511_09335 F511_13884 F511_38516 F511_36234 F511_24205 F511_33835 F511_44110 F511_38529 F511_32987 F511_07213
F511_30702 F511_34835 F511_08218 F511_40900 F511_26375

Regulon: F511_36512 targets
